EMBL GEMs Bacillus lonarensis 25nlg: genome-scale metabolic model of Bacillus lonarensis 25nlg
Built automatically with CarveMe from the RefSeq genome (Machado et al. 2018, PMID 30192979).

The model has 1042 reactions, 801 metabolites and 492 genes. Metabolites by compartment: cytosol 593, extracellular space 130, periplasm 78.
The model file names no subsystems; reactions are grouped by the subsystem or pathway that their identifiers have in BiGG, VMH, KEGG or MetaCyc, so a group may be only a fragment of its pathway.

Subsystems (reactions, genes):
- Exchange and demand reactions: 133, 0
- Nucleotide Salvage Pathway: 88, 36
- Cofactor and Prosthetic Group Biosynthesis: 76, 71
- Glycerophospholipid metabolism: 72, 8
- Transport: 70, 63
- Transport, Inner Membrane: 55, 22
- Cell Envelope Biosynthesis: 53, 28
- Alternate Carbon Metabolism: 50, 29
- Transport, extracellular: 32, 22
- Membrane Lipid Metabolism: 32, 16
- Glycolysis / Gluconeogenesis: 19, 20
- Purine and Pyrimidine Biosynthesis: 17, 17
- Transport, Outer Membrane Porin: 16, 0
- Amino acids and related molecules: 16, 11
- Reactions with no subsystem: 15, 12
- Arginine and proline metabolism: 14, 15
- Inorganic Ion Transport and Metabolism: 12, 3
- Nucleotides and nucleic acids: 11, 6
- Methionine Metabolism: 10, 6
- Tyrosine, Tryptophan, and Phenylalanine Metabolism: 10, 7
- Carbohydrates and related molecules: 9, 7
- Threonine and Lysine Metabolism: 9, 10
- Membrane Metabolism: 9, 2
- 4 hydroxyphenylacetate catabolism: 8, 5
- Valine, leucine, and isoleucine metabolism: 8, 4
- Citric Acid Cycle: 8, 13
- Cysteine Metabolism: 8, 8
- Vitamins and Cofactor Biosynthesis: 8, 7
- Transport, Outer Membrane: 7, 0
- Folate Metabolism: 7, 7
- Valine, leucine and isoleucine degradation: 7, 8
- Lipids: 6, 5
- Pentose phosphate pathway: 6, 5
- Alanine and Aspartate Metabolism: 5, 6
- Sulfur metabolism: 5, 1
- Oxidative Phosphorylation: 5, 4
- Anaplerotic Reactions: 5, 6
- Pyruvate metabolism: 4, 5
- Nucleotide Metabolism: 4, 4
- Pyrimidine metabolism: 4, 3
- Glutamate metabolism: 4, 5
- Histidine metabolism: 4, 4
- NAD Metabolism: 4, 3
- Lipopolysaccharide Biosynthesis / Recycling: 4, 0
- Fatty Acid Degradation: 3, 5
- Amino Acid Metabolism: 3, 2
- Glycerolipid metabolism: 3, 4
- Butanoate metabolism: 3, 2
- Membrane bioenergetics: 3, 7
- Folate biosynthesis: 3, 2
- Fatty acid activation: 3, 2
- Fatty acid synthesis: 3, 0
- Glyoxylate and dicarboxylate metabolism: 3, 3
- Glyoxylate Metabolism: 3, 1
- Propanoate metabolism: 2, 4
- Coenzymes and prosthetic groups: 2, 2
- Glycine, serine and threonine metabolism: 2, 3
- Aromatic Compound degradation: 2, 1
- Aromatic Compounds Degradation, Toluene Pathway: 2, 2
- Riboflavin metabolism: 2, 2
- Glycine and Serine Metabolism: 2, 3
- Galactose metabolism: 2, 0
- Putative Transporters: 2, 1
- Methylglyoxal Metabolism: 2, 3
- Central Metabolism: 2, 2
- Nitrogen metabolism: 2, 1
- Biomass and maintenance functions: 2, 3
- TCA cycle: 2, 3
- Gluconeogenesis: 2, 0
- Benzoate degradation: 1, 1
- Urea cycle and metabolism of amino groups: 1, 1
- Aminosugars metabolism: 1, 0
- Nucleotides: 1, 1
- Purine metabolism (De novo): 1, 2
- Stickland Reaction: 1, 1
- Redox Metabolism: 1, 1
- ATP-driven transport: 1, 3
- Urea cycle/amino group metabolism: 1, 1
- Alternate Carbon and Nitrogen source, Amines and Polyamines Metabolism: 1, 1
- Other function: 1, 1
- Other Amino Acid Metabolism: 1, 1
- Fatty Acid Metabolism: 1, 0
- Fructose and mannose metabolism: 1, 1
- Phosphate and sulfur: 1, 0
- Energy Metabolism: 1, 0
- One carbon pool by folate: 1, 2
- Calvin cycle/Pentose phosphate pathway: 1, 0
- Tyrosine metabolism: 1, 2
- Terpenoid backbone biosynthesis: 1, 1
- Channel-type facilitator: 1, 6
- Murein Recycling: 1, 1
- Starch and sucrose metabolism: 1, 1
- Inositol phosphate metabolism: 1, 0
- 1 2 Propanediol Catabolism: 1, 1
- Inositol Metabolism: 1, 1
- Nicotinate and nicotinamide metabolism: 1, 1
- Purine metabolism: 1, 2
- Photorespiration/Glyoxylate Degredation: 1, 0
- Lipopolysaccharide biosynthesis: 1, 1
- Cofactor and Prosthetic Group Metabolism: 1, 2
- Tryptophan metabolism: 1, 1
- Aminosugar metabolism: 1, 1

Biomass reaction Biomass reaction: 0.000215957 10-Formyltetrahydrofolate + 0.497466 L-Alanine + 0.000215957 S-Adenosyl-L-methionine + 0.286451 L-Arginine + 0.233442 L-Asparagine + 0.233442 L-Aspartate + 52.4155 ATP + 0.00504062 Calcium + 0.00504062 Chloride + 0.000557809 Coenzyme A + 9.68419e-05 Co2+ + 0.129292 CTP + 0.000686609 Cu2+ + 0.0886878 L-Cysteine + 0.0253397 DATP + 0.0261638 DCTP + 0.0261638 DGTP + 0.0253397 DTTP + 0.000215957 Flavin adenine dinucleotide oxidized + 0.00650293 Fe2+ + 0.00756142 Fe3+ + 0.254849 L-Glutamine + 0.254849 L-Glutamate + 0.59329 Glycine + 0.208303 GTP + 47.0666 H2O + 0.0917461 L-Histidine + 0.281354 L-Isoleucine + 0.189029 Potassium + 0.436303 L-Leucine + 0.332324 L-Lysine + 0.148832 L-Methionine + 0.00840103 Magnesium + 0.000215957 5,10-Methylenetetrahydrofolate + 0.000669178 Mn2+ + 9.68419e-05 Menaquinol 8 + 0.00177318 Nicotinamide adenine dinucleotide + 0.000432883 Nicotinamide adenine dinucleotide phosphate + 0.179414 L-Phenylalanine + 0.214074 L-Proline + 0.000215957 Pyridoxal 5'-phosphate + 0.000215957 Riboflavin + 0.208977 L-Serine + 0.004201 Sulfate + 0.000215957 5,6,7,8-Tetrahydrofolate + 0.000215957 Thiamine diphosphate + 0.245675 L-Threonine + 0.0550478 L-Tryptophan + 0.133541 L-Tyrosine + 0.0968419 Undecaprenyl-diphospho-N-acetylmuramoyl-(N-acetylglucosamine)-L-ala-D-glu-meso-2,6-diaminopimeloyl-D-ala-D-ala + 0.139553 UTP + 0.409798 L-Valine + 0.000330231 Zinc => 52.2462 ADP + 52.2462 H+ + 52.242 Phosphate + 0.749462 Diphosphate